chlorogenic acid biosynthesis II

Organism: Oryza sativa japonica
Source: OryzaCyc PMN 17 (computationally predicted pathway/genome database)

Reactions in order:
1. 4-coumarate + coenzyme A + ATP => (E)-4-coumaroyl-CoA + AMP + pyrophosphate (EC 6.2.1.12; 4-COUMARATE--COA-LIGASE-RXN)
   enzyme: 4-coumarate--CoA ligase, encoded by Os09g0555800, Os04g0683700, Os07g0639100, Os07g0280200, Os01g0901600, Os02g0177600, Os03g0132000, Os10g0578950, Os08g0143300, Os06g0656500, Os08g0448000, Os03g0152400, Os04g0310800, Os03g0130100, Os02g0697400, Os08g0245200, Os01g0901500
   enzyme: 4-coumarate--CoA ligase, encoded by Os02t0177600; evidence: PMID 21807887. Note: 4-Coumarate:coenzyme A ligase (4CL; EC 6.2.1.12) is a key enzyme in the phenylpropanoid metabolic pathways for monolignol and flavonoid biosynthesis. Its function is not completely understood in monocotyledons, which display a different monolignol composition and phenylpropanoid profile. In this study, five members of the 4CL gene family in the rice (Oryza sativa) genome were cloned and analyzed. Suppression of the expression of one of them, Os4CL3, resulted in significant lignin reduction, shorter plant growth, and other morphological changes. The 4CL-suppressed transgenics also displayed decreased panicle fertility, which may be attributed to abnormal anther development as a result of disrupted lignin synthesis. This study demonstrates that the rice 4CLs exhibit different in vitro catalytic properties from those in dicots and that 4CL-mediated metabolism in vivo may play important roles in regulating a broad range of biological events over the course of rice growth and development [PMID 21807887].
2. L-quinate + (E)-4-coumaroyl-CoA => trans-5-O-(4-coumaroyl)-D-quinate + coenzyme A (EC 2.3.1.99; RXN-2601)
   no enzyme is linked to this step in the database
3. trans-5-O-(4-coumaroyl)-D-quinate + dioxygen + Red-NADPH-Hemoprotein-Reductases => chlorogenate + H2O + Ox-NADPH-Hemoprotein-Reductases (EC 1.14.14.96; 1.14.13.36-RXN)
   enzyme: 5-O-(4-coumaroyl)-D-quinate 3'-monooxygenase, encoded by Os10g0196000, Os10g0403000, Os10g0196100, Os05g0494000, Os03g0603100
4. shikimate + (E)-4-coumaroyl-CoA => trans-5-O-(4-coumaroyl)shikimate + coenzyme A (EC 2.3.1.133; 2.3.1.133-RXN)
   enzyme: shikimate O-hydroxycinnamoyltransferase, encoded by Os06g0185500, Os02g0611800, Os06g0185300, Os11g0182200, Os08g0543400, Os08g0562500, Os09g0422000, Os04g0500700, Os08g0205000
   follows step 1
5. trans-5-O-(4-coumaroyl)shikimate + Red-NADPH-Hemoprotein-Reductases + dioxygen => 5-O-caffeoylshikimate + Ox-NADPH-Hemoprotein-Reductases + H2O (EC 1.14.14.96; RXN-2581)
   enzyme: 5-O-(4-coumaroyl)-D-quinate 3'-monooxygenase, encoded by Os10g0196000, Os10g0403000, Os10g0196100, Os05g0494000, Os03g0603100

Genes (32): Os09g0555800, Os04g0683700, Os07g0639100, Os07g0280200, Os01g0901600, Os02g0177600, Os03g0132000, Os10g0578950, Os08g0143300, Os06g0656500, Os02t0177600, Os08g0448000, Os03g0152400, Os04g0310800, Os03g0130100, Os02g0697400, Os08g0245200, Os01g0901500, Os10g0196000, Os10g0403000, Os10g0196100, Os05g0494000, Os03g0603100, Os06g0185500, Os02g0611800, Os06g0185300, Os11g0182200, Os08g0543400, Os08g0562500, Os09g0422000, HCT1, Os08g0205000

Identifier: PWY-6040
Pathway class: Cinnamate Biosynthesis
References: PMID 2821918

Summary:
Supporting evidence for this pathway in Oryza sativa Japonica Group: Enzyme(s) that catalyzes one or more of the key reactions in this pathway were predicted in Oryza sativa Japonica Group. Summary from MetaCyc: Chlorogenic acid (5-O-caffeoyl-D-quinic acid) is one of the most widespread hydroxycinnamic acid derivatives in the plant kingdom. Their physiological roles include defense, disease resistance and role in growth regulation [PMID 2821918]. The reaction is strictly dependent on molecular oxygen and on NADPH as reducing cofactor. only one enzyme species which is responsible for the hydroxylation of the 5-O-(4-coumaric) esters of both D-quinate and shikimate. The activity of this enzyme is greatly increased by in vivo irradiation of the cells with blue/uv light. Biosynthesis of the predominant caffeic acid conjugates in carrot Daucus carota cells occurs via the corresponding 4-coumaric acid esters. Thus, in this system, 5-O-(4-coumaroyl)-D-quinate can be seen as the final intermediate in the chlorogenic acid pathway.
